Organism: Micromonas commoda
Source: MapMan bin assignment (PLAZA 5.0)

Genes assigned to this bin (1):
- MCO15G645

MapMan bin: Cell cycle organisation > cytokinesis > preprophase microtubule organization > TON1-TRM-PP2A (TTP) preprophase band formation complex > scaffolding component PP2A-phosphatase
Identifier: 13.4.1.2.4
Parent bin: Cell cycle organisation > cytokinesis > preprophase microtubule organization > TON1-TRM-PP2A (TTP) preprophase band formation complex
